Solute transport > carrier-mediated transport > IT superfamily > DASS family
Miscanthus sinensis, MapMan bin assignment (PLAZA 5.0)

Identifier: 24.2.7.1
Parent bin: Solute transport > carrier-mediated transport > IT superfamily
Child terms with annotated genes: Solute transport > carrier-mediated transport > IT superfamily > DASS family > di-/tricarboxylate transporter (TDT) (5); Solute transport > carrier-mediated transport > IT superfamily > DASS family > dicarboxylate:malate antiporter (DIT) (11)

Solute transport > carrier-mediated transport > IT superfamily > DASS family > di-/tricarboxylate transporter (TDT) (5):
Misin04G227000, Misin03G188600, Misin07G228200, Misin03G188700, Misin13G187300

Solute transport > carrier-mediated transport > IT superfamily > DASS family > dicarboxylate:malate antiporter (DIT) (11):
Misin03G195300 Misin04G215500 Misin07G034000 Misin07G200200 Misin07G200300 Misin08G032100 Misin13G105800 Misin13G199700 Misin13G199900 Misin14G100100 Misin15G121400
